A KEGG organism pathway
Organism: Paracoccus sanguinis (Prokaryotes > Bacteria > Alphaproteobacteria > Paracoccus)
Projected from a reference pathway through KEGG orthologs, so not all of it need apply to this organism.

## Reaction sequence 1
Step 1: Acetyl-CoA <=> Acetyl phosphate. Acetyl-CoA + Orthophosphate <=> CoA + Acetyl phosphate (R00230, EC 2.3.1.8). Catalysed by phosphate acetyltransferase: HGN31_15295.
Step 2: Acetyl phosphate <=> Acetate. ATP + Acetate <=> ADP + Acetyl phosphate (R00315, EC 2.7.2.1). Catalysed by acetate kinase: HGN31_15300.

## Reaction sequence 2 (genes listed for only part of it)
Step 1: Acetyl-CoA => Malonyl-CoA. ATP + Acetyl-CoA + HCO3- <=> ADP + Orthophosphate + Malonyl-CoA (R00742, EC 6.4.1.2). Catalysed by acetyl-CoA carboxylase, biotin carboxylase subunit: accC (HGN31_14715); acetyl-CoA carboxylase carboxyl transferase subunit alpha: HGN31_05915; acetyl-CoA carboxylase carboxyl transferase subunit beta: HGN31_11010; acetyl-CoA carboxylase biotin carboxyl carrier protein: accB (HGN31_14720).
Step 2: Malonyl-CoA => 3-Oxopropanoate. Reaction R00740. No gene is listed for this step.
Step 3: 3-Oxopropanoate => 3-Hydroxypropanoate. Reaction R09289. No gene is listed for this step.
Step 4: 3-Hydroxypropanoate => 3-Hydroxypropionyl-CoA. Reaction R09286. No gene is listed for this step.
Step 5: 3-Hydroxypropionyl-CoA => Propenoyl-CoA. Reaction R03045. No gene is listed for this step.
Step 6: Propenoyl-CoA => Propanoyl-CoA. Reaction R00919. No gene is listed for this step.
Step 7: Propanoyl-CoA => (S)-Methylmalonyl-CoA. Reaction R01859. No gene is listed for this step.
Step 8: (S)-Methylmalonyl-CoA => (R)-Methylmalonyl-CoA. (R)-Methylmalonyl-CoA <=> (S)-Methylmalonyl-CoA (R02765, EC 5.1.99.1). Catalysed by methylmalonyl-CoA/ethylmalonyl-CoA epimerase: mce (HGN31_12750).
Step 9: (R)-Methylmalonyl-CoA <=> Succinyl-CoA (R00833, EC 5.4.99.2). Catalysed by methylmalonyl-CoA mutase: scpA (HGN31_14930).
Step 10: Succinyl-CoA => Succinate. Reaction R00406. No gene is listed for this step.
Step 11: Succinate <=> Fumarate. Quinone + Succinate <=> Hydroquinone + Fumarate (R02164, EC 1.3.5.1). Catalysed by succinate dehydrogenase flavoprotein subunit: HGN31_04055; succinate dehydrogenase iron-sulfur subunit: HGN31_04030; succinate dehydrogenase cytochrome b subunit: sdhC (HGN31_04065); succinate dehydrogenase membrane anchor subunit: HGN31_04060.
Step 12: Fumarate <=> (S)-Malate. (S)-Malate <=> Fumarate + H2O (R01082, EC 4.2.1.2). Catalysed by fumarate hydratase, class II: fumC (HGN31_03585).
Step 13: (S)-Malate => L-Malyl-CoA. Reaction R00406. No gene is listed for this step.
Step 14: L-Malyl-CoA <=> Acetyl-CoA + Glyoxylate (R00473, EC 4.1.3.24). Catalysed by malyl-CoA/(S)-citramalyl-CoA lyase: HGN31_05715.
Step 15: From the product of step 6: Propanoyl-CoA => L-erythro-3-Methylmalyl-CoA. Propanoyl-CoA + Glyoxylate <=> L-erythro-3-Methylmalyl-CoA (R00934, EC 4.1.3.24). Catalysed by malyl-CoA/(S)-citramalyl-CoA lyase: HGN31_05715.
Step 16: L-erythro-3-Methylmalyl-CoA => 2-Methylfumaryl-CoA. L-erythro-3-Methylmalyl-CoA <=> 2-Methylfumaryl-CoA + H2O (R05076, EC 4.2.1.148). Catalysed by 2-methylfumaryl-CoA hydratase: HGN31_04080.
Step 17: 2-Methylfumaryl-CoA => 3-Methylfumaryl-CoA. Reaction R09283. No gene is listed for this step.
Step 18: 3-Methylfumaryl-CoA => (3S)-Citramalyl-CoA. 3-Methylfumaryl-CoA + H2O <=> (3S)-Citramalyl-CoA (R09282, EC 4.2.1.153). Catalysed by 3-methylfumaryl-CoA hydratase: HGN31_06345.
Step 19: (3S)-Citramalyl-CoA <=> Acetyl-CoA + Pyruvate (R00237, EC 4.1.3.25). Catalysed by malyl-CoA/(S)-citramalyl-CoA lyase: HGN31_05715.

## Reaction sequence 3 (genes listed for only part of it)
Step 1: Acetyl-CoA => Pyruvate. Reaction R01196 or R10866. No gene is listed for this step.
Step 2: Pyruvate => Phosphoenolpyruvate. ATP + Pyruvate + Orthophosphate <=> AMP + Phosphoenolpyruvate + Diphosphate (R00206, EC 2.7.9.1). Catalysed by pyruvate, orthophosphate dikinase: HGN31_04230.
Step 3: Phosphoenolpyruvate => Oxaloacetate. Reaction R00345. No gene is listed for this step.
Alternative to steps 2-3: Pyruvate => Oxaloacetate. ATP + Pyruvate + HCO3- <=> ADP + Orthophosphate + Oxaloacetate (R00344, EC 6.4.1.1). Catalysed by pyruvate carboxylase: HGN31_04455.
Step 4: Oxaloacetate => (S)-Malate. (S)-Malate + NAD+ <=> Oxaloacetate + NADH + H+ (R00342, EC 1.1.1.37). Catalysed by malate dehydrogenase: mdh (HGN31_04110).
Step 5: (S)-Malate <=> Fumarate. Reaction R01082 (fumC), as in step 12 of reaction sequence 2.
Step 6: Fumarate <=> Succinate. Reaction R02164 (HGN31_04055, HGN31_04030, sdhC, HGN31_04060), as in step 11 of reaction sequence 2.
Step 7: Succinate => Succinyl-CoA. ATP + Succinate + CoA <=> ADP + Orthophosphate + Succinyl-CoA (R00405, EC 6.2.1.5). Catalysed by succinyl-CoA synthetase alpha subunit: sucD (HGN31_04130); succinyl-CoA synthetase beta subunit: sucC (HGN31_04120).
Step 8: Succinyl-CoA => 2-Oxoglutarate. Reaction R01197. No gene is listed for this step.
Step 9: 2-Oxoglutarate => Isocitrate. Isocitrate + NADP+ <=> 2-Oxoglutarate + CO2 + NADPH + H+ (R00267, EC 1.1.1.42). Catalysed by isocitrate dehydrogenase: HGN31_07560.
Step 10: Isocitrate => cis-Aconitate. Isocitrate <=> cis-Aconitate + H2O (R01900, EC 4.2.1.3). Catalysed by aconitate hydratase: acnA (HGN31_00400).
Step 11: cis-Aconitate => Citrate. Citrate <=> cis-Aconitate + H2O (R01325, EC 4.2.1.3). Catalysed by aconitate hydratase: acnA.
Step 12: Citrate => (3S)-Citryl-CoA. Reaction R01322. No gene is listed for this step.
Step 13: (3S)-Citryl-CoA => Oxaloacetate + Acetyl-CoA. Reaction R00354. No gene is listed for this step.

## Further reactions
Acetoacetyl-CoA => Acetyl-CoA. 2 Acetyl-CoA <=> CoA + Acetoacetyl-CoA (R00238, EC 2.3.1.9). Catalysed by acetyl-CoA C-acetyltransferase: HGN31_03970, HGN31_08430, HGN31_08750, HGN31_10095.
Formate + Tetrahydrofolate => 10-Formyltetrahydrofolate. Tetrahydrofolate + Formate + ATP <=> ADP + Orthophosphate + 10-Formyltetrahydrofolate (R00943, EC 6.3.4.3). Catalysed by formate--tetrahydrofolate ligase: HGN31_02095.
10-Formyltetrahydrofolate => 5,10-Methenyltetrahydrofolate. 5,10-Methenyltetrahydrofolate + H2O <=> 10-Formyltetrahydrofolate + H+ (R01655, EC 3.5.4.9). Catalysed by methylenetetrahydrofolate dehydrogenase (NADP+) / methenyltetrahydrofolate cyclohydrolase: folD (HGN31_05515).
5,10-Methenyltetrahydrofolate => 5,10-Methylenetetrahydrofolate. 5,10-Methylenetetrahydrofolate + NADP+ <=> 5,10-Methenyltetrahydrofolate + NADPH (R01220, EC 1.5.1.5). Catalysed by methylenetetrahydrofolate dehydrogenase (NADP+) / methenyltetrahydrofolate cyclohydrolase: folD.
5,10-Methylenetetrahydrofolate => 5-Methyltetrahydrofolate. 5-Methyltetrahydrofolate + NAD+ <=> 5,10-Methylenetetrahydrofolate + NADH + H+ (R07168, EC 1.5.1.54). Catalysed by methylenetetrahydrofolate reductase (NADH): metF (HGN31_08870).
Acetate => Acetyl-CoA. ATP + Acetate + CoA <=> AMP + Diphosphate + Acetyl-CoA (R00235, EC 6.2.1.1). Catalysed by acetyl-CoA synthetase: HGN31_00730, acs (HGN31_01265).

This pathway is Carbon fixation pathways in prokaryotes - Paracoccus sanguinis.
KEGG pathway psan00720
Class: Metabolism > Energy metabolism

Carbon fixation is an important pathway for autotrophs living in various environments. Plants and cyanobacteria fix CO2 as organic compounds using solar energy mainly by the reductive pentose phosphate cycle (also called Calvin cycle, Calvin-Benson cycle, or Calvin-Benson-Bassham cycle). There are, at least, five additional carbon fixation pathways known to exist in autotrophic bacteria and archaea, which differ in reducing compounds, energy source, and oxygen sensitivity of enzymes. (i) The reductive citric acid cycle (Arnon-Buchanan cycle) is found in microaerophiles and anaerobes, such as green sulfur bacteria. In one complete turn of this cycle, four molecules of CO2 are fixed by the enzymes that are sensitive to oxygen, resulting in the production of one molecule of oxaloacetate, which is itself an intermediate of the cycle. (ii) The reductive acetyl-CoA pathway (Wood-Ljungdahl pathway) is found in strictly anaerobic bacteria and archaea (Proteobacteria, Planctomycetes, Spirochaetes, and Euryarchaeota), some of which are methane-forming. A bifunctional enzyme, carbon monoxide dehydrogenase/acetyl-CoA synthase, catalyzes the reactions from CO2 to CO and from CO2 to a methyl group, and then to generate acetyl-CoA. (iii) The 3-hydroxypropionate bicycle is found in some green non-sulphur bacteria of the family Chloroflexaceae. In one complete turn of this bicycle, three molecules of bicarbonate are converted into one molecule of pyruvate. In addition, this bicycle provides the secondary benefit of useful intermediates for biosynthesis: acetyl-CoA, glyoxylate, and succinyl-CoA. (iv) The hydroxypropionate-hydroxybutyrate cycle is found in aerobic Crenarchaeota, Acidianus, Metallosphaera, and Sulfolobales. Some of the intermediates and the carboxylation reactions are the same as in the 3-hydroxypropionate bicycle. One complete turn of this cycle generates two molecules of acetyl-CoA, one of which is reutilized in the the cycle and the other is removed for cell material biosynthesis. (v) The dicarboxylate-hydroxybutyrate cycle was named after its intermediates: succinate (a kind of dicarboxylate) and hydroxybutyrate. This cycle has been found only in Ignicoccus hospitals, a strictly anaerobic hyperthermophilic archaea. Recent genome study suggests that this cycle may exist in Desulfurococcales (to which Ignicoccus belongs) and Thermoproteales (a taxon close to the origin of archaea). The first half of the cycle, from acetyl-CoA to succinate-CoA, corresponds to the reductive citric acid cycle and the latter half of the cycle, from succinate-CoA to two molecules of acetyl-CoA, corresponds to the hydroxypropionate-hydroxybutyrate cycle.

## Modules complete in this genome
Phosphate acetyltransferase-acetate kinase pathway, acetyl-CoA => acetate (M00579)
